NADH dehydrogenase in Dysgonomonas HDW5A

Genome GCF_011299555.1 (Bacteroidota); 14 of 15 orthologous groups present.

- NuoB, NADH:ubiquinone oxidoreductase 20 kD subunit (chain B) or related Fe-S oxidoreductase (COG0377; EC 7.1.1.2): G7050_RS07990 (WP_166113653.1, 187 aa), G7050_RS17545 (WP_166117556.1, 183 aa)
  a ubiquinone + NADH + 5 H(+)(in) = a ubiquinol + NAD(+) + 4 H(+)(out)
- NuoD, NADH:ubiquinone oxidoreductase 49 kD subunit (chain D) (COG0649; EC 7.1.1.2): G7050_RS07995 (WP_166113656.1, 542 aa), G7050_RS17535 (WP_166117554.1, 411 aa)
  a ubiquinone + NADH + 5 H(+)(in) = a ubiquinol + NAD(+) + 4 H(+)(out)
- NuoK, NADH:ubiquinone oxidoreductase subunit 11 or 4L (chain K) (COG0713; EC 7.1.1.2): G7050_RS08015 (WP_166113668.1, 112 aa), G7050_RS17500 (WP_166117547.1, 106 aa)
  a ubiquinone + NADH + 5 H(+)(in) = a ubiquinol + NAD(+) + 4 H(+)(out)
- NuoA, NADH:ubiquinone oxidoreductase subunit 3 (chain A) (COG0838; EC 7.1.1.2): G7050_RS07985 (WP_166113651.1, 116 aa), G7050_RS17550 (WP_166117557.1, 122 aa)
  a ubiquinone + NADH + 5 H(+)(in) = a ubiquinol + NAD(+) + 4 H(+)(out)
- NuoJ, NADH:ubiquinone oxidoreductase subunit 6 (chain J) (COG0839; EC 7.1.1.2): G7050_RS08010 (WP_166113665.1, 166 aa), G7050_RS17505 (WP_166117548.1, 167 aa)
  a ubiquinone + NADH + 5 H(+)(in) = a ubiquinol + NAD(+) + 4 H(+)(out)
- NuoC, NADH:ubiquinone oxidoreductase 27 kD subunit (chain C) (COG0852; EC 7.1.1.2): G7050_RS07995 (WP_166113656.1, 542 aa), G7050_RS17540 (WP_166117555.1, 176 aa)
  a ubiquinone + NADH + 5 H(+)(in) = a ubiquinol + NAD(+) + 4 H(+)(out)
- NuoH, NADH:ubiquinone oxidoreductase subunit 1 (chain H) (COG1005; EC 7.1.1.2): G7050_RS08000 (WP_166113659.1, 373 aa), G7050_RS17515 (WP_166117550.1, 343 aa)
  a ubiquinone + NADH + 5 H(+)(in) = a ubiquinol + NAD(+) + 4 H(+)(out)
- NuoN, NADH:ubiquinone oxidoreductase subunit 2 (chain N) (COG1007; EC 7.1.1.2): G7050_RS08035 (WP_166113680.1, 477 aa), G7050_RS17485 (WP_166117544.1, 464 aa)
  a ubiquinone + NADH + 5 H(+)(in) = a ubiquinol + NAD(+) + 4 H(+)(out)
- NuoM, NADH:ubiquinone oxidoreductase subunit 4 (chain M) (COG1008; EC 7.1.1.2): G7050_RS08025 (WP_166113674.1, 489 aa), G7050_RS17490 (WP_166117545.1, 477 aa)
  a ubiquinone + NADH + 5 H(+)(in) = a ubiquinol + NAD(+) + 4 H(+)(out)
- NuoL, Membrane H+-translocase/NADH:ubiquinone oxidoreductase subunit 5 (chain L)/Multisubunit Na+/H+ antiporter, MnhA subunit (COG1009; EC 7.1.1.2): G7050_RS08020 (WP_166113671.1, 644 aa), G7050_RS17495 (WP_166117546.1, 630 aa)
  a ubiquinone + NADH + 5 H(+)(in) = a ubiquinol + NAD(+) + 4 H(+)(out)
- NuoG, NADH dehydrogenase/NADH:ubiquinone oxidoreductase 75 kD subunit (chain G) (COG1034; EC 7.1.1.2): G7050_RS17520 (WP_166117551.1, 348 aa)
  a ubiquinone + NADH + 5 H(+)(in) = a ubiquinol + NAD(+) + 4 H(+)(out)
- NuoI, Formate hydrogenlyase subunit 6/NADH:ubiquinone oxidoreductase 23 kD subunit (chain I) (COG1143; EC 7.1.1.2): G7050_RS05270 (WP_166112207.1, 262 aa), G7050_RS08005 (WP_166113662.1, 211 aa), G7050_RS14600 (WP_166116720.1, 75 aa), G7050_RS17510 (WP_166117549.1, 184 aa)
  a ubiquinone + NADH + 5 H(+)(in) = a ubiquinol + NAD(+) + 4 H(+)(out)
- NuoF, NADH:ubiquinone oxidoreductase, NADH-binding 51 kD subunit (chain F) (COG1894; EC 7.1.1.2): G7050_RS17525 (WP_166117552.1, 452 aa)
  a ubiquinone + NADH + 5 H(+)(in) = a ubiquinol + NAD(+) + 4 H(+)(out)
- NuoE, NADH:ubiquinone oxidoreductase 24 kD subunit (chain E) (COG1905; EC 7.1.1.2): G7050_RS17530 (WP_166117553.1, 174 aa)
  a ubiquinone + NADH + 5 H(+)(in) = a ubiquinol + NAD(+) + 4 H(+)(out)
Not found in this genome: NDUFA12 (COG3761)
